Cell wall organisation > cutin and suberin > cuticular lipid formation > alkane-forming pathway > CER1-CER3 alkane-forming complex > electron supply module > NADH:cytochrome-b5 reductase (CBR)
Oryza sativa ssp. japonica, MapMan bin assignment (PLAZA 5.0)

Identifier: 21.9.1.7.1.3.1
Parent bin: Cell wall organisation > cutin and suberin > cuticular lipid formation > alkane-forming pathway > CER1-CER3 alkane-forming complex > electron supply module

Genes assigned to this bin (2):
- LOC4339153 (NADH--cytochrome b5 reductase 1)
- LOC4327480 (NADH--cytochrome b5 reductase 1)
